IMP biosynthesis via de novo pathway in Microbispora rosea

Class: Purine metabolism. Proteins placed by automatic annotation (unreviewed entries).

Sub-pathway: IMP from 5-formamido-1-(5-phospho-D-ribosyl)imidazole-4-carboxamide
Step 1 of 1: IMP cyclohydrolase (EC 3.5.4.10); phosphoribosylaminoimidazolecarboxamide formyltransferase (EC 2.1.2.3). Genes: purH (SAMN05421833_102130, A0A1N6SVP7)
  IMP + H2O = 5-formamido-1-(5-phospho-D-ribosyl)imidazole-4-carboxamide [RHEA:18445]
  (6R)-10-formyltetrahydrofolate + 5-amino-1-(5-phospho-beta-D-ribosyl)imidazole-4-carboxamide = 5-formamido-1-(5-phospho-D-ribosyl)imidazole-4-carboxamide + (6S)-5,6,7,8-tetrahydrofolate [RHEA:22192]

Sub-pathway: N(1)-(5-phospho-D-ribosyl)glycinamide from 5-phospho-alpha-D-ribose 1-diphosphate
Step 1 of 2: amidophosphoribosyltransferase (EC 2.4.2.14). Genes: purF (SAMN05421833_120125, A0A1N7F439)
  5-phospho-beta-D-ribosylamine + L-glutamate + diphosphate = 5-phospho-alpha-D-ribose 1-diphosphate + L-glutamine + H2O [RHEA:14905]
Step 2 of 2: phosphoribosylamine--glycine ligase (EC 6.3.4.13). Genes: purD (SAMN05421833_112134, A0A1N7CPY9)
  5-phospho-beta-D-ribosylamine + glycine + ATP = N(1)-(5-phospho-beta-D-ribosyl)glycinamide + ADP + phosphate + H(+) [RHEA:17453]

Sub-pathway: N(2)-formyl-N(1)-(5-phospho-D-ribosyl)glycinamide from N(1)-(5-phospho-D-ribosyl)glycinamide (10-formyl THF route)
Step 1 of 1: phosphoribosylglycinamide formyltransferase 1 (EC 2.1.2.2). Genes: SAMN05421833_102129 (A0A1N6SVM6)
  N(1)-(5-phospho-beta-D-ribosyl)glycinamide + (6R)-10-formyltetrahydrofolate = N(2)-formyl-N(1)-(5-phospho-beta-D-ribosyl)glycinamide + (6S)-5,6,7,8-tetrahydrofolate + H(+) [RHEA:15053]

Sub-pathway: 5-amino-1-(5-phospho-D-ribosyl)imidazole from N(2)-formyl-N(1)-(5-phospho-D-ribosyl)glycinamide
Step 1 of 2: phosphoribosylformylglycinamidine synthase (EC 6.3.5.3). Genes: purL (SAMN05421833_120139, A0A1N7F4P3), purS (SAMN05421833_120142, A0A1N7F4Q1)
  N(2)-formyl-N(1)-(5-phospho-beta-D-ribosyl)glycinamide + L-glutamine + ATP + H2O = 2-formamido-N(1)-(5-O-phospho-beta-D-ribosyl)acetamidine + L-glutamate + ADP + phosphate + H(+) [RHEA:17129]
Step 1 of 2: phosphoribosylformylglycinamidine synthase (EC 6.3.5.3); glutaminase (EC 3.5.1.2). Genes: purQ (SAMN05421833_120140, A0A1N7F4N0)
  N(2)-formyl-N(1)-(5-phospho-beta-D-ribosyl)glycinamide + L-glutamine + ATP + H2O = 2-formamido-N(1)-(5-O-phospho-beta-D-ribosyl)acetamidine + L-glutamate + ADP + phosphate + H(+) [RHEA:17129]
  L-glutamine + H2O = L-glutamate + NH4(+) [RHEA:15889]
Step 2 of 2: phosphoribosylformylglycinamidine cyclo-ligase (EC 6.3.3.1). Genes: purM (SAMN05421833_120124, A0A1N7F465)
  2-formamido-N(1)-(5-O-phospho-beta-D-ribosyl)acetamidine + ATP = 5-amino-1-(5-phospho-beta-D-ribosyl)imidazole + ADP + phosphate + H(+) [RHEA:23032]

Sub-pathway: 5-amino-1-(5-phospho-D-ribosyl)imidazole-4-carboxylate from 5-amino-1-(5-phospho-D-ribosyl)imidazole (N5-CAIR route)
Step 1 of 2: 5-(carboxyamino)imidazole ribonucleotide synthase (EC 6.3.4.18). Genes: purK (SAMN05421833_102270, A0A1N6T9J7)
  5-amino-1-(5-phospho-beta-D-ribosyl)imidazole + hydrogencarbonate + ATP = 5-carboxyamino-1-(5-phospho-D-ribosyl)imidazole + ADP + phosphate + 2 H(+) [RHEA:19317]
Step 2 of 2: 5-(carboxyamino)imidazole ribonucleotide mutase (EC 5.4.99.18). Genes: purE (SAMN05421833_102271, A0A1N6T9P9)
  5-carboxyamino-1-(5-phospho-D-ribosyl)imidazole + H(+) = 5-amino-1-(5-phospho-D-ribosyl)imidazole-4-carboxylate [RHEA:13193]

Sub-pathway: 5-amino-1-(5-phospho-D-ribosyl)imidazole-4-carboxamide from 5-amino-1-(5-phospho-D-ribosyl)imidazole-4-carboxylate
Step 1 of 2: phosphoribosylaminoimidazolesuccinocarboxamide synthase (EC 6.3.2.6). Genes: purC (SAMN05421833_112135, A0A1N7CPX3)
  5-amino-1-(5-phospho-D-ribosyl)imidazole-4-carboxylate + L-aspartate + ATP = (2S)-2-[5-amino-1-(5-phospho-beta-D-ribosyl)imidazole-4-carboxamido]succinate + ADP + phosphate + 2 H(+) [RHEA:22628]
Step 2 of 2: adenylosuccinate lyase (EC 4.3.2.2). Genes: SAMN05421833_105220 (A0A1N6XNH0)
  (2S)-2-[5-amino-1-(5-phospho-beta-D-ribosyl)imidazole-4-carboxamido]succinate = 5-amino-1-(5-phospho-beta-D-ribosyl)imidazole-4-carboxamide + fumarate [RHEA:23920]
  N(6)-(1,2-dicarboxyethyl)-AMP = fumarate + AMP [RHEA:16853]

Sub-pathway: formate from 10-formyl-5,6,7,8-tetrahydrofolate
Step 1 of 1: formyltetrahydrofolate deformylase (EC 3.5.1.10). Genes: purU (SAMN05421833_10950, A0A1N7AYE1), purU (SAMN05421833_13578, A0A1N7H1S6)
  (6R)-10-formyltetrahydrofolate + H2O = (6S)-5,6,7,8-tetrahydrofolate + formate + H(+) [RHEA:19833]
